Organism: Theobroma umbraticum. Proteins placed by automatic annotation (unreviewed entries).

Sub-pathway: 2-oxobutanoate from L-threonine
Step 1 of 1: threonine ammonia-lyase (EC 4.3.1.19). Genes: LOC110420324 (A0A6J1APX8)
  L-threonine = 2-oxobutanoate + NH4(+) [RHEA:22108]

Sub-pathway: L-isoleucine from 2-oxobutanoate
Step 1 of 4: acetolactate synthase (EC 2.2.1.6). Genes: LOC110421927 (A0A6J1AY58)
  2 pyruvate + H(+) = (2S)-2-acetolactate + CO2 [RHEA:25249]
Step 2 of 4: ketol-acid reductoisomerase (NADP(+)) (EC 1.1.1.86); ketol-acid reductoisomerase [NAD(P)(+)] (EC 1.1.1.383). Genes: LOC110409816 (A0A6J0ZL57), LOC110424054 (A0A6J1B4S7)
  (2R)-2,3-dihydroxy-3-methylbutanoate + NADP(+) = (2S)-2-acetolactate + NADPH + H(+) [RHEA:22068]
  (2R,3R)-2,3-dihydroxy-3-methylpentanoate + NADP(+) = (S)-2-ethyl-2-hydroxy-3-oxobutanoate + NADPH + H(+) [RHEA:13493]
Step 3 of 4: dihydroxy-acid dehydratase (EC 4.2.1.9). Genes: LOC110422206 (A0A6J1AXI7)
  (2R,3R)-2,3-dihydroxy-3-methylpentanoate = (S)-3-methyl-2-oxopentanoate + H2O [RHEA:27694]
  (2R)-2,3-dihydroxy-3-methylbutanoate = 3-methyl-2-oxobutanoate + H2O [RHEA:24809]

Not placed at a step:
Other members. Genes: LOC110420119 (A0A6J1AP32), LOC110422347 (A0A6J1AYD7)

Pathway: L-isoleucine biosynthesis (amino-acid biosynthesis) in Theobroma umbraticum.
